UDP-alpha-D-xylose biosynthesis in Anser cygnoides

Class: Nucleotide-sugar biosynthesis. Proteins placed by automatic annotation (unreviewed entries).

Sub-pathway: UDP-alpha-D-xylose from UDP-alpha-D-glucuronate
Step 1 of 1: UDP-glucuronate decarboxylase (EC 4.1.1.35). Genes: UXS1 (A0A8B9DVR4)
  UDP-alpha-D-glucuronate + H(+) = UDP-alpha-D-xylose + CO2 [RHEA:23916]
